Clade-specific metabolism
Solanum lycopersicum, MapMan bin assignment (MapMan store resource 539)

Identifier: 30
Child terms with annotated genes: Clade-specific metabolism > Brassicaceae (8)

Clade-specific metabolism > Brassicaceae (8):
LOC101244614, LOC101247914, LOC101250813, LOC101254399, LOC101266391, LOC101266793, LOC101267066, LOC112940025
